Protein lipoylation via endogenous pathway in Corynebacterium spheniscorum

Class: Protein modification. Proteins placed by automatic annotation (unreviewed entries).

Sub-pathway: protein N(6)-(lipoyl)lysine from octanoyl-[acyl-carrier-protein]
Step 1 of 2: lipoyl(octanoyl) transferase (EC 2.3.1.181). Genes: lipB (SAMN05660282_00818, A0A1I2RLH1)
  octanoyl-[ACP] + L-lysyl-[protein] = N(6)-octanoyl-L-lysyl-[protein] + holo-[ACP] + H(+) [RHEA:17665]
Step 2 of 2: lipoyl synthase (EC 2.8.1.8). Genes: lipA (SAMN05660282_00819, A0A1I2RIJ9)
  [[Fe-S] cluster scaffold protein carrying a second [4Fe-4S](2+) cluster] + N(6)-octanoyl-L-lysyl-[protein] + 2 oxidized [2Fe-2S]-[ferredoxin] + 2 S-adenosyl-L-methionine + 4 H(+) = [[Fe-S] cluster scaffold protein] + N(6)-[(R)-dihydrolipoyl]-L-lysyl-[protein] + 4 Fe(3+) + 2 hydrogen sulfide + 2 5'-deoxyadenosine + 2 L-methionine + 2 reduced [2Fe-2S]-[ferredoxin] [RHEA:16585]
